Transferases: glycosyltransferases (EC 2.4) in the metabolic network rhea_ARATH of Arabidopsis thaliana (Mouse-ear cress)

- UDP + H(+) + kaempferol 3-O-alpha-L-rhamnoside <=> UDP-beta-L-rhamnose + kaempferol [generic compartment 1]. Genes: UGT78D1. EC 2.4.1, 2.4.1.-
- anthocyanidin 3-O-glucoside 2'''-O-xylosyltransferase: UDP + an anthocyanidin 3-O-beta-D-sambubioside <=> UDP-alpha-D-xylose + an anthocyanidin 3-O-beta-D-glucoside [generic compartment 1]. Genes: UF3GT. EC 2.4.2.51
- sinapate 1-glucosyltransferase: UDP + 1-O-[(E)-feruloyl]-beta-D-glucose <=> UDP-alpha-D-glucose + (E)-ferulate [generic compartment 1]. Genes: UGT84A1 or UGT84A3 or UGT84A4. EC 2.4.1.120
- ATP phosphoribosyltransferase: diphosphate + 1-(5-phospho-beta-D-ribosyl)-ATP <=> 5-phospho-alpha-D-ribose 1-diphosphate + ATP [generic compartment 1]. Genes: ATP-PRT1 or ATP-PRT2. EC 2.4.2.17
- digalactosyldiacylglycerol synthase: UDP + a 1,2-diacyl-3-O-[alpha-D-galactosyl-(1->6)-beta-D-galactosyl]-sn-glycerol <=> UDP-alpha-D-galactose + a 1,2-diacyl-3-O-(beta-D-galactosyl)-sn-glycerol [generic compartment 1]. Genes: DGD1 or DGD2. EC 2.4.1.241
- glycoprotein 2-beta-D-xylosyltransferase: N(4)-{beta-D-GlcNAc-(1->2)-alpha-D-Man-(1->3)-[beta-D-GlcNAc-(1->2)-alpha-D-Man-(1->6)]-beta-D-Man-(1->4)-beta-D-GlcNAc-(1->4)-beta-D-GlcNAc}-L-asparaginyl-[protein] + UDP-alpha-D-xylose <=> N(4)-{beta-D-GlcNAc-(1->2)-alpha-D-Man-(1->3)-[beta-D-GlcNAc-(1->2)-alpha-D-Man-(1->6)]-[beta-D-Xyl-(1->2)]-beta-D-Man-(1->4)-beta-D-GlcNAc-(1->4)-beta-D-GlcNAc}-L-asparaginyl-[protein] + UDP [generic compartment 1]. Genes: XYLT. EC 2.4.2.38
- alpha-1,3-mannosyl-glycoprotein 2-beta-N-acetylglucosaminyltransferase: N(4)-(alpha-D-Man-(1->3)-[alpha-D-Man-(1->3)-[alpha-D-Man-(1->6)]-alpha-D-Man-(1->6)]-beta-D-Man-(1->4)-beta-D-GlcNAc-(1->4)-beta-D-GlcNAc)-L-asparaginyl-[protein] (N-glucan mannose isomer 5A1,2) + UDP-N-acetyl-alpha-D-glucosamine <=> N(4)-{beta-D-GlcNAc-(1->2)-alpha-D-Man-(1->3)-[alpha-D-Man-(1->3)-[alpha-D-Man-(1->6)]-alpha-D-Man-(1->6)]-beta-D-Man-(1->4)-beta-D-GlcNAc-(1->4)-beta-D-GlcNAc}-L-asparaginyl-[protein] + UDP [generic compartment 1]. Genes: CGL1. EC 2.4.1.101
- alpha-1,6-mannosyl-glycoprotein 2-beta-N-acetylglucosaminyltransferase: N(4)-{beta-D-GlcNAc-(1->2)-alpha-D-Man-(1->3)-[beta-D-GlcNAc-(1->2)-alpha-D-Man-(1->6)]-beta-D-Man-(1->4)-beta-D-GlcNAc-(1->4)-beta-D-GlcNAc}-L-asparaginyl-[protein] + UDP <=> an N(4)-{beta-D-GlcNAc-(1->2)-alpha-D-Man-(1->3)-[alpha-D-Man-(1->6)]-beta-D-Man-(1->4)-beta-D-GlcNAc-(1->4)-beta-D-GlcNAc}-L-asparaginyl-[protein] + UDP-N-acetyl-alpha-D-glucosamine [generic compartment 1]. Genes: AT2G05320. EC 2.4.1.143
- polygalacturonate 4-alpha-galacturonosyltransferase: [(1->4)-alpha-D-galacturonosyl](n) + UDP-alpha-D-galacturonate <=> [(1->4)-alpha-D-galacturonosyl](n+1) + UDP [generic compartment 1]. Genes: GAUT1 or GAUT11. EC 2.4.1.43
- phosphatidylinositol N-acetylglucosaminyltransferase: UDP + a 6-(N-acetyl-alpha-D-glucosaminyl)-1-(1,2-diacyl-sn-glycero-3-phospho)-1D-myo-inositol <=> UDP-N-acetyl-alpha-D-glucosamine + a 1,2-diacyl-sn-glycero-3-phospho-(1D-myo-inositol) [generic compartment 1]. Genes: SETH2 or SETH1 or AT1G61280. EC 2.4.1.198
- monogalactosyldiacylglycerol synthase: UDP + a 1,2-diacyl-3-O-(beta-D-galactosyl)-sn-glycerol <=> UDP-alpha-D-galactose + a 1,2-diacyl-sn-glycerol [generic compartment 1]. Genes: MGD2 or MGD1 or MGDC. EC 2.4.1.46
- 1,4-beta-D-xylan synthase: [(1->4)-beta-D-xylan](n) + UDP-alpha-D-xylose <=> [(1->4)-beta-D-xylan](n+1) + UDP [generic compartment 1]. Genes: IRX14 or IRX9. EC 2.4.2.24
- NDP-glucose--starch glucosyltransferase: [(1->4)-alpha-D-glucosyl](n) + an NDP-alpha-D-glucose <=> [(1->4)-alpha-D-glucosyl](n+1) + a ribonucleoside 5'-diphosphate [generic compartment 1]. Genes: GBSS1. EC 2.4.1.242
- galactolipid galactosyltransferase: a 1,2-diacyl-sn-glycerol + a 1,2-diacyl-3-O-[beta-D-galactosyl-(1->6)-beta-D-galactosyl]-sn-glycerol <=> 2 a 1,2-diacyl-3-O-(beta-D-galactosyl)-sn-glycerol [generic compartment 1]. Genes: SFR2. EC 2.4.1.184
- sucrose synthase: D-fructose + an NDP-alpha-D-glucose <=> sucrose + a ribonucleoside 5'-diphosphate [generic compartment 1]. Genes: SUS1 or SUS4 or SUS2 or SUS3 or SUS5 or SUS6. EC 2.4.1.13
- starch synthase: [(1->4)-alpha-D-glucosyl](n) + ADP-alpha-D-glucose <=> [(1->4)-alpha-D-glucosyl](n+1) + ADP [generic compartment 1]. Genes: SS1 or SS2 or SS3 or SS4. EC 2.4.1.21
- cellulose synthase (UDP-forming): [(1->4)-beta-D-glucosyl](n) + UDP-alpha-D-glucose <=> [(1->4)-beta-D-glucosyl](n+1) + UDP [generic compartment 1]. Genes: CESA1 or CESA2 or CEV1 or CESA4 or CESA5 or CESA6 or IRX3 or IRX1 or CESA9 or CESA10. EC 2.4.1.12
- glucuronosyltransferase: UDP + acceptor beta-D-glucuronoside <=> UDP-alpha-D-glucuronate + glucuronate acceptor [generic compartment 1]. Genes: PGSIP6. EC 2.4.1.17
- dolichyl-phosphate beta-D-mannosyltransferase: GDP + a di-trans,poly-cis-dolichyl beta-D-mannosyl phosphate <=> GDP-alpha-D-mannose + a di-trans,poly-cis-dolichyl phosphate [generic compartment 1]. Genes: DPMS1. EC 2.4.1.83
- 1,3-beta-glucan synthase: [(1->3)-beta-D-glucosyl](n) + UDP-alpha-D-glucose <=> [(1->3)-beta-D-glucosyl](n+1) + UDP [generic compartment 1]. Genes: CALS5 or CALS1 or GSL03 or GSL12 or GSL09 or GSL11 or CalS7 or GSL04 or GSL10 or GSL8 or GSL1 or GSL05. EC 2.4.1.34
- flavonol 3-O-glucosyltransferase: UDP + a flavonol 3-O-beta-D-glucoside <=> UDP-alpha-D-glucose + a flavonol [generic compartment 1]. Genes: UGT71B1 or UGT71C1 or UGT71C4 or UGT71D1 or UGT73B3 or UGT73B4 or UGT73B5 or UGT78D2 or UGT76E12 or UGT89B1. EC 2.4.1.91
- dolichyl-diphosphooligosaccharide--protein glycotransferase: L-asparaginyl-[protein] + a di-trans,poly-cis-dolichyl diphosphooligosaccharide <=> N(4)-(oligosaccharide-(1->4)-N-acetyl-beta-D-glucosaminyl-(1->4)-N-acetyl-beta-D-glucosaminyl)-L-asparaginyl-[protein] + a di-trans,poly-cis-dolichyl diphosphate [generic compartment 1]. Genes: STT3A or STT3B. EC 2.4.99.18
- flavonol 7-O-beta-glucosyltransferase: UDP + a flavonol 7-O-beta-D-glucoside <=> UDP-alpha-D-glucose + a 7-O-hydroxy-flavonol [generic compartment 1]. Genes: UGT71C1 or UGT71C4 or UGT76E12 or UGT89B1 or UGT73B2 or UGT74F1. EC 2.4.1.237
- glycoprotein 3-alpha-L-fucosyltransferase: N(4)-{beta-D-GlcNAc-(1->2)-alpha-D-Man-(1->3)-[beta-D-GlcNAc-(1->2)-alpha-D-Man-(1->6)]-beta-D-Man-(1->4)-beta-D-GlcNAc-(1->4)-beta-D-GlcNAc}-L-asparaginyl-[protein] + GDP-beta-L-fucose <=> N(4)-{beta-D-GlcNAc-(1->2)-alpha-D-Man-(1->3)-[beta-D-GlcNAc-(1->2)-alpha-D-Man-(1->6)]-beta-D-Man-(1->4)-beta-D-GlcNAc-(1->4)-[alpha-L-Fuc(1->3)]-beta-D-GlcNAc}-L-asparaginyl-[protein] + GDP [generic compartment 1]. Genes: FUT11. EC 2.4.1.214
- GDP-Man:Man3GlcNAc2-PP-dolichol alpha-1,2-mannosyltransferase: 2 GDP + an alpha-D-Man-(1->2)-alpha-D-Man-(1->2)-alpha-D-Man-(1->3)-[alpha-D-Man-(1->6)]-beta-D-Man-(1->4)-beta-D-GlcNAc-(1->4)-alpha-D-GlcNAc-diphospho-di-trans,poly-cis-dolichol <=> 2 GDP-alpha-D-mannose + an alpha-D-Man-(1->3)-[alpha-D-Man-(1->6)]-beta-D-Man-(1->4)-beta-D-GlcNAc-(1->4)-alpha-D-GlcNAc-diphospho-di-trans,poly-cis-dolichol [generic compartment 1]. Genes: LEW3. EC 2.4.1.131
- dolichyl-P-Man:Man5GlcNAc2-PP-dolichol alpha-1,3-mannosyltransferase: a di-trans,poly-cis-dolichyl phosphate + an alpha-D-Man-(1->2)-alpha-D-Man-(1->2)-alpha-D-Man-(1->3)-[alpha-D-Man-(1->3)-alpha-D-Man-(1->6)]-beta-D-Man-(1->4)-beta-D-GlcNAc-(1->4)-alpha-D-GlcNAc-diphospho-di-trans,poly-cis-dolichol <=> a di-trans,poly-cis-dolichyl beta-D-mannosyl phosphate + an alpha-D-Man-(1->2)-alpha-D-Man-(1->2)-alpha-D-Man-(1->3)-[alpha-D-Man-(1->6)]-beta-D-Man-(1->4)-beta-D-GlcNAc-(1->4)-alpha-D-GlcNAc-diphospho-di-trans,poly-cis-dolichol [generic compartment 1]. Genes: ALG3. EC 2.4.1.258
- dolichyl-P-Man:Man6GlcNAc2-PP-dolichol alpha-1,2-mannosyltransferase: a di-trans,poly-cis-dolichyl phosphate + an alpha-D-Man-(1->2)-alpha-D-Man-(1->2)-alpha-D-Man-(1->3)-[alpha-D-Man-(1->2)-alpha-D-Man-(1->3)-alpha-D-Man-(1->6)]-beta-D-Man-(1->4)-beta-D-GlcNAc-(1->4)-alpha-D-GlcNAc-diphospho-di-trans,poly-cis-dolichol <=> a di-trans,poly-cis-dolichyl beta-D-mannosyl phosphate + an alpha-D-Man-(1->2)-alpha-D-Man-(1->2)-alpha-D-Man-(1->3)-[alpha-D-Man-(1->3)-alpha-D-Man-(1->6)]-beta-D-Man-(1->4)-beta-D-GlcNAc-(1->4)-alpha-D-GlcNAc-diphospho-di-trans,poly-cis-dolichol [generic compartment 1]. Genes: EBS3. EC 2.4.1.259
- dolichyl-P-Man:Man7GlcNAc2-PP-dolichol alpha-1,6-mannosyltransferase: a di-trans,poly-cis-dolichyl phosphate + an alpha-D-Man-(1->2)-alpha-D-Man-(1->2)-alpha-D-Man-(1->3)-[alpha-D-Man-(1->2)-alpha-D-Man-(1->3)-[alpha-D-Man-(1->6)]-alpha-D-Man-(1->6)]-beta-D-Man-(1->4)-beta-D-GlcNAc-(1->4)-alpha-D-GlcNAc-diphospho-di-trans,poly-cis-dolichol <=> a di-trans,poly-cis-dolichyl beta-D-mannosyl phosphate + an alpha-D-Man-(1->2)-alpha-D-Man-(1->2)-alpha-D-Man-(1->3)-[alpha-D-Man-(1->2)-alpha-D-Man-(1->3)-alpha-D-Man-(1->6)]-beta-D-Man-(1->4)-beta-D-GlcNAc-(1->4)-alpha-D-GlcNAc-diphospho-di-trans,poly-cis-dolichol [generic compartment 1]. Genes: ALG12. EC 2.4.1.260
- dolichyl-P-Man:Man8GlcNAc2-PP-dolichol alpha-1,2-mannosyltransferase: a di-trans,poly-cis-dolichyl phosphate + an alpha-D-Man-(1->2)-alpha-D-Man-(1->2)-alpha-D-Man-(1->3)-[alpha-D-Man-(1->2)-alpha-D-Man-(1->3)-[alpha-D-Man-(1->2)-alpha-D-Man-(1->6)]-alpha-D-Man-(1->6)]-beta-D-Man-(1->4)-beta-D-GlcNAc-(1->4)-alpha-D-GlcNAc-diphospho-di-trans,poly-cis-dolichol <=> a di-trans,poly-cis-dolichyl beta-D-mannosyl phosphate + an alpha-D-Man-(1->2)-alpha-D-Man-(1->2)-alpha-D-Man-(1->3)-[alpha-D-Man-(1->2)-alpha-D-Man-(1->3)-[alpha-D-Man-(1->6)]-alpha-D-Man-(1->6)]-beta-D-Man-(1->4)-beta-D-GlcNAc-(1->4)-alpha-D-GlcNAc-diphospho-di-trans,poly-cis-dolichol [generic compartment 1]. Genes: EBS3. EC 2.4.1.261
- dolichyl-P-Glc:Glc2Man9GlcNAc2-PP-dolichol alpha-1,2-glucosyltransferase: a di-trans,poly-cis-dolichyl phosphate + a alpha-D-Glc-(1->2)-alpha-D-Glc-(1->3)-alpha-D-Glc-(1->3)-alpha-D-Man-(1->2)-alpha-D-Man-(1->2)-alpha-D-Man-(1->3)-[alpha-D-Man-(1->2)-alpha-D-Man-(1->3)-[alpha-D-Man-(1->2)-alpha-D-Man-(1->6)]-alpha-D-Man-(1->6)]-beta-D-Man-(1->4)-beta-D-GlcNAc-(1->4)-alpha-D-GlcNAc-diphospho-di-trans,poly-cis-dolichol <=> a di-trans,poly-cis-dolichyl beta-D-glucosyl phosphate + an alpha-D-Glc-(1->3)-alpha-D-Glc-(1->3)-alpha-D-Man-(1->2)-alpha-D-Man-(1->2)-alpha-D-Man-(1->3)-[alpha-D-Man-(1->2)-alpha-D-Man-(1->3)-[alpha-D-Man-(1->2)-alpha-D-Man-(1->6)]-alpha-D-Man-(1->6)]-beta-D-Man-(1->4)-beta-D-GlcNAc-(1->4)-alpha-D-GlcNAc-diphospho-di-trans,poly-cis-dolichol [generic compartment 1]. Genes: ALG10. EC 2.4.1.256
- dolichyl-P-Glc:Man9GlcNAc2-PP-dolichol alpha-1,3-glucosyltransferase: a di-trans,poly-cis-dolichyl phosphate + an alpha-D-Glc-(1->3)-alpha-D-Man-(1->2)-alpha-D-Man-(1->2)-alpha-D-Man-(1->3)-[alpha-D-Man-(1->2)-alpha-D-Man-(1->3)-[alpha-D-Man-(1->2)-alpha-D-Man-(1->6)]-alpha-D-Man-(1->6)]-beta-D-Man-(1->4)-beta-D-GlcNAc-(1->4)-alpha-D-GlcNAc-diphospho-di-trans,poly-cis-dolichol <=> a di-trans,poly-cis-dolichyl beta-D-glucosyl phosphate + an alpha-D-Man-(1->2)-alpha-D-Man-(1->2)-alpha-D-Man-(1->3)-[alpha-D-Man-(1->2)-alpha-D-Man-(1->3)-[alpha-D-Man-(1->2)-alpha-D-Man-(1->6)]-alpha-D-Man-(1->6)]-beta-D-Man-(1->4)-beta-D-GlcNAc-(1->4)-alpha-D-GlcNAc-diphospho-di-trans,poly-cis-dolichol [generic compartment 1]. Genes: AT5G38460. EC 2.4.1.267
- dolichyl-P-Glc:Glc1Man9GlcNAc2-PP-dolichol alpha-1,3-glucosyltransferase: a di-trans,poly-cis-dolichyl phosphate + an alpha-D-Glc-(1->3)-alpha-D-Glc-(1->3)-alpha-D-Man-(1->2)-alpha-D-Man-(1->2)-alpha-D-Man-(1->3)-[alpha-D-Man-(1->2)-alpha-D-Man-(1->3)-[alpha-D-Man-(1->2)-alpha-D-Man-(1->6)]-alpha-D-Man-(1->6)]-beta-D-Man-(1->4)-beta-D-GlcNAc-(1->4)-alpha-D-GlcNAc-diphospho-di-trans,poly-cis-dolichol <=> a di-trans,poly-cis-dolichyl beta-D-glucosyl phosphate + an alpha-D-Glc-(1->3)-alpha-D-Man-(1->2)-alpha-D-Man-(1->2)-alpha-D-Man-(1->3)-[alpha-D-Man-(1->2)-alpha-D-Man-(1->3)-[alpha-D-Man-(1->2)-alpha-D-Man-(1->6)]-alpha-D-Man-(1->6)]-beta-D-Man-(1->4)-beta-D-GlcNAc-(1->4)-alpha-D-GlcNAc-diphospho-di-trans,poly-cis-dolichol [generic compartment 1]. Genes: AT2G44660. EC 2.4.1.265
- glycogen phosphorylase: [(1->4)-alpha-D-glucosyl](n) + phosphate <=> [(1->4)-alpha-D-glucosyl](n-1) + alpha-D-glucose 1-phosphate [generic compartment 1]. Genes: PHS1 or PHS2. EC 2.4.1.1
- protein O-GlcNAc transferase: 3-O-(N-acetyl-beta-D-glucosaminyl)-L-seryl-[protein] + UDP <=> L-seryl-[protein] + UDP-N-acetyl-alpha-D-glucosamine [generic compartment 1]. Genes: SEC or SPY. EC 2.4.1.255
- protein O-GlcNAc transferase: L-threonyl-[protein] + UDP-N-acetyl-alpha-D-glucosamine <=> 3-O-(N-acetyl-beta-D-glucosaminyl)-L-threonyl-[protein] + UDP [generic compartment 1]. Genes: SEC or SPY. EC 2.4.1.255
- hydroxyproline O-arabinosyltransferase: trans-4-hydroxy-L-prolyl-[protein] + UDP-beta-L-arabinofuranose <=> O-(beta-L-arabinofuranosyl)-trans-4-hydroxy-L-prolyl-[protein] + UDP [generic compartment 1]. Genes: AT5G25265 or AT2G25260 or AT5G13500. EC 2.4.2.58
- N-hydroxythioamide S-beta-glucosyltransferase: UDP + an aliphatic (Z)-desulfo-glucosinolate <=> UDP-alpha-D-glucose + a (Z)-omega-(methylsulfanyl)alkyl-thiohydroximate [generic compartment 1]. Genes: UGT74B1. EC 2.4.1.195
- cysteine-dependent adenosine diphosphate thiazole synthase: [ADP-thiazole synthase]-L-cysteine + NAD(+) + glycine <=> [ADP-thiazole synthase]-dehydroalanine + nicotinamide + ADP-5-ethyl-4-methylthiazole-2-carboxylate + 3 H2O [generic compartment 1]. Genes: THI1. EC 2.4.2.60
- rhamnogalacturonan I rhamnosyltransferase: alpha-D-galacturonosyl-[(1->2)-alpha-L-rhamnosyl-(1->4)-alpha-D-galacturonosyl](n) + UDP-beta-L-rhamnose <=> [(1->2)-alpha-L-rhamnosyl-(1->4)-alpha-D-galacturonosyl](n+1) + UDP [generic compartment 1]. Genes: AT5G15740 or AT3G02250 or AT2G03280 or AT1G14020. EC 2.4.1.351
- amidophosphoribosyltransferase: diphosphate + 5-phospho-beta-D-ribosylamine + L-glutamate <=> 5-phospho-alpha-D-ribose 1-diphosphate + L-glutamine + H2O [generic compartment 1]. Genes: ASE1 or ASE2 or ASE3. EC 2.4.2.14
- nicotinate-nucleotide diphosphorylase (carboxylating): nicotinate beta-D-ribonucleotide + diphosphate + CO2 <=> 5-phospho-alpha-D-ribose 1-diphosphate + 2 H(+) + quinolinate [generic compartment 1]. Genes: QPT. EC 2.4.2.19
- orotate phosphoribosyltransferase: orotidine 5'-phosphate + diphosphate <=> 5-phospho-alpha-D-ribose 1-diphosphate + orotate [generic compartment 1]. Genes: AT3G54470. EC 2.4.2.10
- adenine phosphoribosyltransferase: diphosphate + AMP <=> 5-phospho-alpha-D-ribose 1-diphosphate + adenine [generic compartment 1]. Genes: APT1 or APT2 or APT3 or APT4 or APT5. EC 2.4.2.7
- anthranilate phosphoribosyltransferase: diphosphate + N-(5-phospho-beta-D-ribosyl)anthranilate <=> 5-phospho-alpha-D-ribose 1-diphosphate + anthranilate [generic compartment 1]. Genes: TRP1. EC 2.4.2.18
- monogalactosyldiacylglycerol synthase: UDP + H(+) + 1-(9Z-octadecenoyl)-2-hexadecanoyl-3-beta-D-galactosyl-sn-glycerol <=> UDP-alpha-D-galactose + 1-(9Z-octadecenoyl)-2-hexadecanoyl-sn-glycerol [generic compartment 1]. Genes: MGD2 or MGD1 or MGDC. EC 2.4.1.46
- UDP + quercitrin + H(+) <=> UDP-beta-L-rhamnose + quercetin [generic compartment 1]. Genes: UGT78D1. EC 2.4.1, 2.4.1.-
- inositol 3-alpha-galactosyltransferase: UDP + alpha-D-galactosyl-(1->3)-1D-myo-inositol + H(+) <=> UDP-alpha-D-galactose + myo-inositol [generic compartment 1]. Genes: GolS1 or GolS2 or GolS3 or GolS4 or GolS5 or GolS6 or GolS7 or GolS10. EC 2.4.1.123
- UDP + 4-(indol-3-yl)butanoyl-beta-D-glucose <=> UDP-alpha-D-glucose + (indol-3-yl)butanoate [generic compartment 1]. Genes: UGT74E2. EC 2.4.1.-
- UDP + 4-O-(beta-D-glucosyl)-4-(E)-coniferyl aldehyde + H(+) <=> UDP-alpha-D-glucose + (E)-coniferaldehyde [generic compartment 1]. Genes: UGT72E1 or UGT72E2 or UGT72E3. EC 2.4.1.-
- flavonol 3-O-glucosyltransferase: UDP + quercetin 3-O-beta-D-glucoside + H(+) <=> UDP-alpha-D-glucose + quercetin [generic compartment 1]. Genes: UGT78D2. EC 2.4.1.91
- lipid IVA 3-deoxy-D-manno-octulosonic acid transferase: alpha-Kdo-(2->6)-lipid IVA (E. coli) + CMP + H(+) <=> CMP-3-deoxy-beta-D-manno-octulosonate + lipid IVA (E. coli) [generic compartment 1]. Genes: KDTA. EC 2.4.99.12
- (Kdo)-lipid IVA 3-deoxy-D-manno-octulosonic acid transferase: alpha-Kdo-(2->6)-lipid IVA (E. coli) + CMP-3-deoxy-beta-D-manno-octulosonate <=> CMP + alpha-Kdo-(2->4)-alpha-Kdo-(2->6)-lipid IVA (E. coli) + H(+) [generic compartment 1]. Genes: KDTA. EC 2.4.99.13
- cinnamate beta-D-glucosyltransferase: UDP + 1-O-(trans-cinnamoyl)-beta-D-glucose <=> UDP-alpha-D-glucose + (E)-cinnamate [generic compartment 1]. Genes: UGT84A1 or UGT84A3 or UGT84A4. EC 2.4.1.177
- indole-3-acetate beta-glucosyltransferase: UDP + 1-O-(indol-3-ylacetyl)-beta-D-glucose <=> UDP-alpha-D-glucose + (indol-3-yl)acetate [generic compartment 1]. Genes: UGT75B1 or UGT75B2. EC 2.4.1.121
- coniferyl-alcohol glucosyltransferase: UDP + H(+) + 4-O-(beta-D-glucosyl)-(E)-coniferol <=> UDP-alpha-D-glucose + (E)-coniferol [generic compartment 1]. Genes: UGT72E2 or UGT72E3. EC 2.4.1.111
- sucrose-phosphate synthase: UDP + sucrose 6(F)-phosphate + H(+) <=> beta-D-fructose 6-phosphate + UDP-alpha-D-glucose [generic compartment 1]. Genes: SPS1F or SPS2F or SPS3F or ATSPS4F. EC 2.4.1.14
- sterol 3beta-glucosyltransferase: UDP + a sterol 3-beta-D-glucoside <=> UDP-alpha-D-glucose + a sterol [generic compartment 1]. Genes: SGT or UGT80B1. EC 2.4.1.173
- sinapate 1-glucosyltransferase: UDP + 1-O-(trans-sinapoyl)-beta-D-glucose <=> UDP-alpha-D-glucose + (E)-sinapate [generic compartment 1]. Genes: UGT84A1 or UGT84A3 or UGT84A4 or UGT84A2. EC 2.4.1.120
- hydroxycinnamate 4-beta-glucosyltransferase: UDP + H(+) + 4-O-(beta-D-glucosyl)-trans-4-coumarate <=> UDP-alpha-D-glucose + (E)-4-coumarate [generic compartment 1]. Genes: UGT72E2 or UGT72E3 or UGT84A1 or UGT84A3 or UGT84A4. EC 2.4.1.126
- N-hydroxythioamide S-beta-glucosyltransferase: UDP + (Z)-desulfoglucotropeolin <=> UDP-alpha-D-glucose + (Z)-2-phenyl-1-thioacetohydroximate [generic compartment 1]. Genes: UGT74B1. EC 2.4.1.195
- coniferyl-alcohol glucosyltransferase: UDP + H(+) + 4-O-(beta-D-glucosyl)-trans-4-sinapoyl alcohol <=> UDP-alpha-D-glucose + (E)-sinapyl alcohol [generic compartment 1]. Genes: UGT72E2 or UGT72E3. EC 2.4.1.111
- hydroquinone glucosyltransferase: UDP + hydroquinone O-beta-D-glucopyranoside + H(+) <=> UDP-alpha-D-glucose + hydroquinone [generic compartment 1]. Genes: GT72B1. EC 2.4.1.218
- N-hydroxythioamide S-beta-glucosyltransferase: UDP + (Z)-indolylmethyl desulfoglucosinolate <=> UDP-alpha-D-glucose + (Z)-2-(indol-3-yl)-1-thioacetohydroximate [generic compartment 1]. Genes: UGT74B1. EC 2.4.1.195
- hydroxycinnamate 4-beta-glucosyltransferase: UDP + 4-O-(beta-D-glucosyl)-trans-sinapate + H(+) <=> UDP-alpha-D-glucose + (E)-sinapate [generic compartment 1]. Genes: UGT72E2 or UGT72E3. EC 2.4.1.126
- coniferyl-alcohol glucosyltransferase: UDP + H(+) + 4-O-(beta-D-glucosyl)-4-trans-sinapoyl aldehyde <=> UDP-alpha-D-glucose + (E)-sinapaldehyde [generic compartment 1]. Genes: UGT72E1 or UGT72E2 or UGT72E3. EC 2.4.1.111
- galactinol--sucrose galactosyltransferase: raffinose + myo-inositol <=> sucrose + alpha-D-galactosyl-(1->3)-1D-myo-inositol [generic compartment 1]. Genes: SIP1 or SIP2 or STS or SIP1 or DIN10. EC 2.4.1.82
- alpha,alpha-trehalose-phosphate synthase (UDP-forming): UDP + alpha,alpha-trehalose 6-phosphate + H(+) <=> D-glucose 6-phosphate + UDP-alpha-D-glucose [generic compartment 1]. Genes: TPS1 or TPS3 or TPS7 or TPS10 or TPS11 or TPS2 or TPS4 or TPS5 or ATTPS6 or TPS8 or TPS9. EC 2.4.1.15
- uracil phosphoribosyltransferase: diphosphate + UMP <=> 5-phospho-alpha-D-ribose 1-diphosphate + uracil [generic compartment 1]. Genes: UKL3 or UKL4 or UKL5 or UPP. EC 2.4.2.9
- peptide-O-fucosyltransferase: L-seryl-[protein] + GDP-beta-L-fucose <=> GDP + 3-O-(alpha-L-fucosyl)-L-seryl-[protein] [generic compartment 1]. Genes: SPY. EC 2.4.1.221
- lipid-A-disaccharide synthase: UDP + a lipid A disaccharide <=> a lipid X + a UDP-2-N,3-O-bis[(3R)-3-hydroxyacyl]-alpha-D-glucosamine [generic compartment 1]. Genes: LpxB. EC 2.4.1.182
- peptide-O-fucosyltransferase: L-threonyl-[protein] + GDP-beta-L-fucose <=> GDP + 3-O-(alpha-L-fucosyl)-L-threonyl-[protein] [generic compartment 1]. Genes: SPY. EC 2.4.1.221
